# Chromatin organisation > nucleosome remodeling > other chromatin remodeling activities > SSO1653-like group

Organism: Oryza alta
Source: MapMan bin assignment (PLAZA 5.0)

Chromatin organisation > nucleosome remodeling > other chromatin remodeling activities > SSO1653-like group > chromatin remodeling factor (SHPRH) (4):
- GWHGAZTO081232
- GWHGAZTO006953
- GWHGAZTO093073
- GWHGAZTO059288

Chromatin organisation > nucleosome remodeling > other chromatin remodeling activities > SSO1653-like group > chromatin remodeling factor (Mot1) (1):
- GWHGAZTO068403

Chromatin organisation > nucleosome remodeling > other chromatin remodeling activities > SSO1653-like group > chromatin remodeling factor (ERCC6) (5):
GWHGAZTO046253, GWHGAZTO052922, GWHGAZTO024997, GWHGAZTO046252, GWHGAZTO041611

Identifier: 12.4.8.2
Parent bin: Chromatin organisation > nucleosome remodeling > other chromatin remodeling activities
Child terms with annotated genes: Chromatin organisation > nucleosome remodeling > other chromatin remodeling activities > SSO1653-like group > chromatin remodeling factor (SHPRH) (4); Chromatin organisation > nucleosome remodeling > other chromatin remodeling activities > SSO1653-like group > chromatin remodeling factor (Mot1) (1); Chromatin organisation > nucleosome remodeling > other chromatin remodeling activities > SSO1653-like group > chromatin remodeling factor (ERCC6) (5)
